Galactose metabolism in Cettia cetti

Class: Carbohydrate metabolism. Proteins placed by automatic annotation (unreviewed entries).

Member: aldose 1-epimerase (EC 5.1.3.3). Genes: Galm (CETCET_R07039, A0A7L3Q164)
  alpha-D-glucose = beta-D-glucose [RHEA:10264]
  alpha-D-galactose = beta-D-galactose [RHEA:28675]
Member: UDP-glucose--hexose-1-phosphate uridylyltransferase (EC 2.7.7.12). Genes: Galt (CETCET_R04020, A0A7L3QSB9)
  alpha-D-galactose 1-phosphate + UDP-alpha-D-glucose = alpha-D-glucose 1-phosphate + UDP-alpha-D-galactose [RHEA:13989]
Member: UDP-glucose 4-epimerase (EC 5.1.3.2); UDP-N-acetylglucosamine 4-epimerase (EC 5.1.3.7). Genes: Gale (CETCET_R13518, A0A7L3QTX7)
  UDP-alpha-D-glucose = UDP-alpha-D-galactose [RHEA:22168]
  UDP-N-acetyl-alpha-D-glucosamine = UDP-N-acetyl-alpha-D-galactosamine [RHEA:20517]
